L-tryptophan biosynthesis in Deinococcus proteolyticus MRP

Class: Amino-acid biosynthesis. Proteins placed by automatic annotation (unreviewed entries).

Sub-pathway: L-tryptophan from chorismate
Step 2 of 5: anthranilate phosphoribosyltransferase (EC 2.4.2.18). Genes: trpD (Deipr_2108, F0RQ36)
  N-(5-phospho-beta-D-ribosyl)anthranilate + diphosphate = 5-phospho-alpha-D-ribose 1-diphosphate + anthranilate [RHEA:11768]
Step 4 of 5: indole-3-glycerol-phosphate synthase (EC 4.1.1.48); phosphoribosylanthranilate isomerase (EC 5.3.1.24). Genes: trpC (Deipr_2107, F0RQ35)
  1-(2-carboxyphenylamino)-1-deoxy-D-ribulose 5-phosphate + H(+) = (1S,2R)-1-C-(indol-3-yl)glycerol 3-phosphate + CO2 + H2O [RHEA:23476]
  N-(5-phospho-beta-D-ribosyl)anthranilate = 1-(2-carboxyphenylamino)-1-deoxy-D-ribulose 5-phosphate [RHEA:21540]
Step 5 of 5: tryptophan synthase (EC 4.2.1.20). Genes: trpA (Deipr_2105, F0RQ33), trpB (Deipr_2106, F0RQ34)
  (1S,2R)-1-C-(indol-3-yl)glycerol 3-phosphate + L-serine = D-glyceraldehyde 3-phosphate + L-tryptophan + H2O [RHEA:10532]
